Organism: Mycoplasmopsis glycophila. Proteins placed by automatic annotation (unreviewed entries).

Sub-pathway: glycine from L-serine
Step 1 of 1: glycine hydroxymethyltransferase (EC 2.1.2.1). Genes: MCYN0465 (NCTC10194_00549, A0A449AVS5)
  (6R)-5,10-methylene-5,6,7,8-tetrahydrofolate + glycine + H2O = (6S)-5,6,7,8-tetrahydrofolate + L-serine [RHEA:15481]

Pathway: glycine biosynthesis (amino-acid biosynthesis) in Mycoplasmopsis glycophila.
